Organism: Microbulbifer donghaiensis. Proteins placed by automatic annotation (unreviewed entries).

Sub-pathway: S-methyl-5-thio-alpha-D-ribose 1-phosphate from S-methyl-5'-thioadenosine (phosphorylase route)
Step 1 of 1: S-methyl-5'-thioadenosine phosphorylase (EC 2.4.2.28). Genes: mtnP (SAMN04487965_0989, A0A1M4XJH1)
  S-methyl-5'-thioadenosine + phosphate = 5-(methylsulfanyl)-alpha-D-ribose 1-phosphate + adenine [RHEA:11852]

Pathway: L-methionine biosynthesis via salvage pathway (amino-acid biosynthesis) in Microbulbifer donghaiensis.
